Glycogen biosynthesis in Orrella dioscoreae

Class: Glycan biosynthesis. Proteins placed by automatic annotation (unreviewed entries).

Member: starch synthase (EC 2.4.1.21). Genes: glgA (ODI_R0754, A0A1C3JXK8)
  [(1->4)-alpha-D-glucosyl](n) + ADP-alpha-D-glucose = [(1->4)-alpha-D-glucosyl](n+1) + ADP + H(+) [RHEA:18189]
Other members. Genes: glgB (ODI_R0751, A0A1C3JXS4)
